Carbohydrate-active enzymes of one genome, by CAZy family (locus or protein name [GenBank protein]).
Glycoside Hydrolases (GH) in 42 proteins; GlycosylTransferases (GT) in 165 proteins; Polysaccharide Lyases (PL) in 1 proteins; Carbohydrate Esterases (CE) in 6 proteins; Carbohydrate-Binding Modules (CBM) in 14 proteins

GH3 (1): NIES3275_00190 [BAY88046.1]
GH10 (1): NIES3275_59590 [BAY93915.1]
GH13 (3): NIES3275_09080 [BAY88908.1]; NIES3275_05970 [BAY88619.1]; NIES3275_09570 [BAY88955.1]
GH13+CBM20 (2): NIES3275_49030 [BAY92866.1]; NIES3275_43730 [BAY92339.1]
GH18 (1): NIES3275_79700 [BAY95893.1]
GH23 (1): NIES3275_36030 [BAY91579.1]
GH24 (1): NIES3275_77580 [BAY95681.1]
GH25 (1): NIES3275_26330 [BAY90616.1]
GH28 (1): NIES3275_23180 [BAY90306.1]
GH31 (1): NIES3275_11110 [BAY89108.1]
GH37 (1): NIES3275_09560 [BAY88954.1]
GH38 (1): NIES3275_05710 [BAY88593.1]
GH57 (3): NIES3275_17290 [BAY89726.1]; NIES3275_09020 [BAY88902.1]; NIES3275_42630 [BAY92230.1]
GH65 (2): NIES3275_45600 [BAY92524.1]; NIES3275_12820 [BAY89279.1]
GH74 (1): NIES3275_40310 [BAY92000.1]
GH77 (1): NIES3275_37250 [BAY91700.1]
GH100 (2): NIES3275_51490 [BAY93112.1]; NIES3275_51500 [BAY93113.1]
GH102 (2): NIES3275_16370 [BAY89634.1]; NIES3275_04580 [BAY88483.1]
GH104 (2): NIES3275_48840 [BAY92847.1]; NIES3275_71280 [BAY95071.1]
GH116 (1): NIES3275_45030 [BAY92467.1]
GH133 (2): NIES3275_47490 [BAY92712.1]; NIES3275_50840 [BAY93047.1]
GH176 (2): NIES3275_54270 [BAY93388.1]; NIES3275_13220 [BAY89319.1]
GHnc (3): NIES3275_11940 [BAY89191.1]; NIES3275_14450 [BAY89442.1]; NIES3275_60290 [BAY93985.1]
GT1 (8): NIES3275_51190 (fragment) [BAY93082.1]; NIES3275_12550 [BAY89252.1]; NIES3275_23810 [BAY90365.1]; NIES3275_12560 [BAY89253.1]; NIES3275_32160 [BAY91194.1]; NIES3275_51200 (fragment) [BAY93083.1]; NIES3275_32150 [BAY91193.1]; NIES3275_75540 [BAY95497.1]
GT2 (49): NIES3275_05630 [BAY88585.1]; NIES3275_48860 [BAY92849.1]; NIES3275_49790 [BAY92942.1]; NIES3275_39690 [BAY91940.1]; NIES3275_37580 [BAY91733.1]; NIES3275_40340 [BAY92003.1]; NIES3275_40590 [BAY92028.1]; NIES3275_43660 [BAY92332.1]; NIES3275_40660 [BAY92035.1]; NIES3275_05590 [BAY88581.1]; NIES3275_07650 [BAY88765.1]; NIES3275_40320 (fragment) [BAY92001.1]; NIES3275_48000 [BAY92763.1]; NIES3275_07330 [BAY88733.1]; NIES3275_05470 [BAY88569.1]; NIES3275_20750 [BAY90065.1]; NIES3275_03440 [BAY88369.1]; NIES3275_05460 [BAY88568.1]; NIES3275_40790 [BAY92048.1]; NIES3275_40670 [BAY92036.1]; NIES3275_12500 [BAY89247.1]; NIES3275_43570 [BAY92323.1]; NIES3275_46420 [BAY92606.1]; NIES3275_40620 [BAY92031.1]; NIES3275_39670 [BAY91938.1]; NIES3275_36700 [BAY91646.1]; NIES3275_20810 [BAY90071.1]; NIES3275_20740 [BAY90064.1]; NIES3275_07920 [BAY88792.1]; NIES3275_05450 [BAY88567.1]; NIES3275_10770 [BAY89074.1]; NIES3275_39700 [BAY91941.1]; NIES3275_06270 [BAY88649.1]; NIES3275_21240 [BAY90114.1]; NIES3275_40330 (fragment) [BAY92002.1]; NIES3275_40870 [BAY92056.1]; NIES3275_06280 [BAY88650.1]; NIES3275_47160 [BAY92679.1]; NIES3275_25360 [BAY90520.1]; NIES3275_49750 [BAY92938.1]; NIES3275_67910 [BAY94739.1]; NIES3275_67380 [BAY94686.1]; NIES3275_68880 [BAY94834.1]; NIES3275_59100 [BAY93866.1]; NIES3275_55280 [BAY93489.1]; NIES3275_61490 [BAY94104.1]; NIES3275_66330 [BAY94581.1]; NIES3275_61960 [BAY94151.1]; NIES3275_70500 [BAY94993.1]
GT4 (73): NIES3275_39720 [BAY91943.1]; NIES3275_31180 [BAY91096.1]; NIES3275_01890 [BAY88214.1]; NIES3275_10380 [BAY89035.1]; NIES3275_12520 [BAY89249.1]; NIES3275_40760 [BAY92045.1]; NIES3275_03460 [BAY88371.1]; NIES3275_39630 [BAY91934.1]; NIES3275_01220 [BAY88147.1]; NIES3275_12510 [BAY89248.1]; NIES3275_40480 [BAY92017.1]; NIES3275_00110 [BAY88038.1]; NIES3275_04130 [BAY88438.1]; NIES3275_49770 [BAY92940.1]; NIES3275_41730 [BAY92141.1]; NIES3275_40800 [BAY92049.1]; NIES3275_42540 [BAY92221.1]; NIES3275_42500 [BAY92217.1]; NIES3275_47590 [BAY92722.1]; NIES3275_30040 [BAY90984.1]; NIES3275_22450 [BAY90233.1]; NIES3275_08980 [BAY88898.1]; NIES3275_04030 [BAY88428.1]; NIES3275_39620 [BAY91933.1]; NIES3275_04410 [BAY88466.1]; NIES3275_00120 [BAY88039.1]; NIES3275_23190 [BAY90307.1]; NIES3275_40350 [BAY92004.1]; NIES3275_07660 [BAY88766.1]; NIES3275_26270 [BAY90610.1]; NIES3275_49880 [BAY92951.1]; NIES3275_49740 [BAY92937.1]; NIES3275_42490 [BAY92216.1]; NIES3275_30020 [BAY90982.1]; NIES3275_43610 [BAY92327.1]; NIES3275_51280 [BAY93091.1]; NIES3275_45610 [BAY92525.1]; NIES3275_23220 [BAY90310.1]; NIES3275_01330 [BAY88158.1]; NIES3275_40740 [BAY92043.1]; NIES3275_07670 [BAY88767.1]; NIES3275_06240 [BAY88646.1]; NIES3275_43690 [BAY92335.1]; NIES3275_51240 [BAY93087.1]; NIES3275_40730 [BAY92042.1]; NIES3275_39710 [BAY91942.1]; NIES3275_07930 [BAY88793.1]; NIES3275_21200 [BAY90110.1]; NIES3275_01340 [BAY88159.1]; NIES3275_40770 [BAY92046.1]; NIES3275_39650 [BAY91936.1]; NIES3275_23210 [BAY90309.1]; NIES3275_39640 [BAY91935.1]; NIES3275_47570 [BAY92720.1]; NIES3275_36690 [BAY91645.1]; NIES3275_51230 [BAY93086.1]; NIES3275_38940 [BAY91866.1]; NIES3275_60620 [BAY94018.1]; NIES3275_59090 [BAY93865.1]; NIES3275_68250 (SpS) [BAY94771.1]; NIES3275_62710 [BAY94226.1]; NIES3275_59110 [BAY93867.1]; NIES3275_59560 [BAY93912.1]; NIES3275_59540 [BAY93910.1]; NIES3275_59130 [BAY93869.1]; NIES3275_67950 [BAY94743.1]; NIES3275_67750 [BAY94723.1]; NIES3275_67980 [BAY94746.1]; NIES3275_67930 (RfaG) [BAY94741.1]; NIES3275_67990 [BAY94747.1]; NIES3275_59140 [BAY93870.1]; NIES3275_67920 [BAY94740.1]; NIES3275_67970 [BAY94745.1]
GT4+GT2 (1): NIES3275_43670 [BAY92333.1]
GT5 (2): NIES3275_35270 [BAY91503.1]; NIES3275_58940 (GlgA) [BAY93850.1]
GT8 (2): NIES3275_40600 [BAY92029.1]; NIES3275_43550 (GspA) (fragment) [BAY92321.1]
GT9 (1): NIES3275_66850 [BAY94633.1]
GT19 (1): NIES3275_26180 [BAY90601.1]
GT21 (1): NIES3275_11970 [BAY89194.1]
GT26 (5): NIES3275_40270 [BAY91996.1]; NIES3275_28980 (RffM) [BAY90881.1]; NIES3275_39750 [BAY91946.1]; NIES3275_59570 [BAY93913.1]; NIES3275_80360 [BAY95959.1]
GT28 (1): NIES3275_00020 [BAY88029.1]
GT35 (2): NIES3275_53940 [BAY93355.1]; NIES3275_66450 [BAY94593.1]
GT39 (1): NIES3275_49090 [BAY92872.1]
GT41 (1): NIES3275_60610 [BAY94017.1]
GT51 (5): NIES3275_00830 [BAY88108.1]; NIES3275_51550 [BAY93118.1]; NIES3275_47620 [BAY92725.1]; NIES3275_30980 [BAY91077.1]; NIES3275_67260 [BAY94674.1]
GT119 (2): NIES3275_60400 [BAY93996.1]; NIES3275_01390 [BAY88164.1]
GT121 (1): NIES3275_27010 [BAY90684.1]
GTnc (8): NIES3275_21210 [BAY90111.1]; NIES3275_21220 [BAY90112.1]; NIES3275_37990 [BAY91772.1]; NIES3275_40710 [BAY92040.1]; NIES3275_30050 [BAY90985.1]; NIES3275_40680 [BAY92037.1]; NIES3275_67900 [BAY94738.1]; NIES3275_59580 [BAY93914.1]
PLnc (1): NIES3275_02980 [BAY88323.1]
CE4 (4): NIES3275_38040 [BAY91777.1]; NIES3275_36410 [BAY91617.1]; NIES3275_25510 [BAY90535.1]; NIES3275_69050 [BAY94851.1]
CE9 (1): NIES3275_63410 [BAY94295.1]
CE11 (1): NIES3275_26210 [BAY90604.1]
CBM48+GH13 (5): NIES3275_18980 [BAY89895.1]; NIES3275_19030 [BAY89900.1]; NIES3275_46250 [BAY92589.1]; NIES3275_09580 [BAY88956.1]; NIES3275_65610 [BAY94513.1]
CBM50 (4): NIES3275_22960 [BAY90284.1]; NIES3275_66800 [BAY94628.1]; NIES3275_63680 [BAY94321.1]; NIES3275_79680 [BAY95891.1]
CBM50+GH19 (1): NIES3275_33060 [BAY91283.1]
CBM57+CBM57+CBM57 (2): NIES3275_68910 [BAY94837.1]; NIES3275_68900 [BAY94836.1]

Together, these records describe Microchaete diplosiphon NIES-3275.